EMBL GEMs Geodermatophilus amargosae DSM 46136: Fatty Acid Degradation
Organism: Geodermatophilus amargosae DSM 46136
3 reactions and 7 genes.
The model file names no subsystems; reactions are grouped by the subsystem or pathway that their identifiers have in BiGG, VMH, KEGG or MetaCyc, so a group may be only a fragment of its pathway.

reaction | equation | compartment | EC | gene rule | PMID
ACOAD1: Acyl-CoA dehydrogenase (butanoyl-CoA) | Crotonoyl-CoA + H+ + Nicotinamide adenine dinucleotide - reduced → Butanoyl-CoA + Nicotinamide adenine dinucleotide | cytosol | 1.3.99.2 | WP_093580784.1 or WP_093581648.1 or WP_093582595.1 | -
ACOAD2: Acyl-CoA dehydrogenase (hexanoyl-CoA) | H+ + Trans-Hex-2-enoyl-CoA + Nicotinamide adenine dinucleotide - reduced → Hexanoyl-CoA (n-C6:0CoA) + Nicotinamide adenine dinucleotide | cytosol | 1.3.1.44 | WP_093580784.1 or WP_093582595.1 | -
FACOAL140: Fatty acid  CoA ligase  tetradecanoate | ATP + Coenzyme A + Tetradecanoate (n-C14:0) → AMP + Diphosphate + Tetradecanoyl-CoA (n-C14:0CoA) | cytosol | - | WP_093577824.1 or WP_093579133.1 or WP_093582495.1 or WP_093583501.1 | -

Genes: WP_093580784.1, WP_093581648.1, WP_093582595.1, WP_093577824.1, WP_093579133.1, WP_093582495.1, WP_093583501.1